Protoheme biosynthesis in Chryseobacterium carnipullorum

Class: Porphyrin-containing compound metabolism. Proteins placed by automatic annotation (unreviewed entries).

Sub-pathway: protoheme from protoporphyrin-IX
Step 1 of 1: protoporphyrin ferrochelatase (EC 4.98.1.1); coproporphyrin ferrochelatase (EC 4.99.1.9). Genes: hemH (EG346_17390, A0A376DUL1), hemH (EG346_10785, A0A3G6M1K0)
  heme b + 2 H(+) = protoporphyrin IX + Fe(2+) [RHEA:22584]
  Fe-coproporphyrin III + 2 H(+) = coproporphyrin III + Fe(2+) [RHEA:49572]
